Organism: Breznakibacter xylanolyticus. Proteins placed by automatic annotation (unreviewed entries).

Member: aldose 1-epimerase (EC 5.1.3.3). Genes: LX69_02406 (A0A2W7N3X8), LX69_01225 (A0A2W7NCT7)
  alpha-D-glucose = beta-D-glucose [RHEA:10264]

Pathway: hexose metabolism (carbohydrate metabolism) in Breznakibacter xylanolyticus.
